L-serine biosynthesis in Streptomyces malaysiense

Class: Amino-acid biosynthesis. Proteins placed by automatic annotation (unreviewed entries).

Sub-pathway: L-serine from 3-phospho-D-glycerate
Step 1 of 3: phosphoglycerate dehydrogenase (EC 1.1.1.95); 2-oxoglutarate reductase (EC 1.1.1.399). Genes: VT52_002680 (A0A1J4Q7Q9)
  (2R)-3-phosphoglycerate + NAD(+) = 3-phosphooxypyruvate + NADH + H(+) [RHEA:12641]
  (R)-2-hydroxyglutarate + NAD(+) = 2-oxoglutarate + NADH + H(+) [RHEA:49612]
Step 2 of 3: phosphoserine transaminase (EC 2.6.1.52). Genes: serC (VT52_027615, A0A1J4PWR2)
  O-phospho-L-serine + 2-oxoglutarate = 3-phosphooxypyruvate + L-glutamate [RHEA:14329]
  4-(phosphooxy)-L-threonine + 2-oxoglutarate = (R)-3-hydroxy-2-oxo-4-phosphooxybutanoate + L-glutamate [RHEA:16573]
Step 3 of 3: phosphoserine phosphatase (EC 3.1.3.3). Genes: VT52_015345 (A0A1J4Q379)
  O-phospho-L-serine + H2O = L-serine + phosphate [RHEA:21208]
  O-phospho-D-serine + H2O = D-serine + phosphate [RHEA:24873]
